A KEGG organism pathway
Organism: Flavobacterium cerinum (Prokaryotes > Bacteria > Bacteroidota > Flavobacterium)
Projected from a reference pathway through KEGG orthologs, so not all of it need apply to this organism.

## Reactions
5-Oxopentanoate <=> Glutarate. 5-Oxopentanoate + NAD+ + H2O <=> Glutarate + NADH + H+ (R02401, EC 1.2.1.20). Catalysed by succinate-semialdehyde dehydrogenase / glutarate-semialdehyde dehydrogenase: NOX80_04290.
Glutaryl-CoA => Crotonoyl-CoA. Glutaryl-CoA + Electron-transferring flavoprotein <=> Crotonoyl-CoA + Reduced electron-transferring flavoprotein + CO2 (R02488, EC 1.3.8.6). Catalysed by glutaryl-CoA dehydrogenase: NOX80_01595.
Acetoacetyl-CoA => Acetyl-CoA. 2 Acetyl-CoA <=> CoA + Acetoacetyl-CoA (R00238, EC 2.3.1.9). Catalysed by acetyl-CoA C-acetyltransferase: NOX80_12250, NOX80_16660.
L-2-Aminoadipate 6-semialdehyde <=> L-2-Aminoadipate (R13037). Catalysed by L-aminoadipate-semialdehyde dehydrogenase: NOX80_03985.
[Dihydrolipoyllysine-residue succinyltransferase] S-glutaryldihydrolipoyllysine => Glutaryl-CoA. Glutaryl-CoA + Enzyme N6-(dihydrolipoyl)lysine <=> CoA + [Dihydrolipoyllysine-residue succinyltransferase] S-glutaryldihydrolipoyllysine (R02571, EC 2.3.1.61). Catalysed by 2-oxoglutarate dehydrogenase E2 component (dihydrolipoamide succinyltransferase): odhB (NOX80_02180), NOX80_08485.
Enzyme N6-(dihydrolipoyl)lysine => Enzyme N6-(lipoyl)lysine. Enzyme N6-(dihydrolipoyl)lysine + NAD+ <=> Enzyme N6-(lipoyl)lysine + NADH + H+ (R07618, EC 1.8.1.4). Catalysed by dihydrolipoyl dehydrogenase: lpdA (NOX80_12480), lpdA (NOX80_15550).

Name of this pathway: Lysine degradation - Flavobacterium cerinum
KEGG pathway fcu00310
Class: Metabolism > Amino acid metabolism
